A KEGG organism pathway
Organism: Desulfuromonas sp. DDH964 (Prokaryotes > Bacteria > Thermodesulfobacteriota > Desulfuromonas)
Projected from a reference pathway through KEGG orthologs, so not all of it need apply to this organism.

Reaction sequence 1
(1) UDP-glucose => UDP-glucuronate. UDP-glucose + H2O + 2 NAD+ <=> UDP-glucuronate + 2 NADH + 2 H+ (R00286, EC 1.1.1.22). Catalysed by UDPglucose 6-dehydrogenase: DBW_1501, DBW_2134.
(2) UDP-glucuronate <=> UDP-D-galacturonate (R01385, EC 5.1.3.6). Catalysed by UDP-glucuronate 4-epimerase: DBW_1219.

Name of this pathway: Ascorbate and aldarate metabolism - Desulfuromonas sp. DDH964
KEGG pathway deu00053
Class: Metabolism > Carbohydrate metabolism

Modules complete in this genome
UDP-GlcA/GalA biosynthesis, UDP-Glc => UDP-GlcA => UDP-GalA (M00999)
